# beta-Lactam resistance - Serratia grimesii
KEGG pathway sgri01501
Organism: Serratia grimesii (Prokaryotes > Bacteria > Enterobacteria > Serratia)
Projected from a reference pathway through KEGG orthologs, so not all of it need apply to this organism.
Only part of this genome's gene assignments is listed here.
Class: Human Diseases > Drug resistance: antimicrobial

The beta-lactam antibiotics are the most widely used group of antibiotics, which exert their effect by interfering with the structural crosslinking of peptidoglycans in bacterial cell walls. Over the past decades, a rapid increase in the number of beta-lactam-resistant clinical isolates is observed. Bacterial resistance to beta-lactam antibiotics can be achieved by any of the following strategies: producing inactivating enzymes called beta-lactamases, altering the beta-lactam targets of penicillin-binding proteins (PBPs), reducing transport of beta-lactams into the periplasmic space via changes in porins, and using the mechanisms for exclusion of beta-lactams by way of efflux pumps. Resistance may result from intrinsic properties of organisms, through gene mutations, and through plasmid- and transposon-specified genes.

## Interactions and regulation (reference wiring, genes placed by orthology)
Key: -> activation, -| inhibition, => induced expression, =| repressed expression, --- binding, -+- dissociation, ..> indirect effect, -/- lost interaction, ... state change.
UDPMurNAc(oyl-L-Ala-D-gamma-Glu-L-Lys-D-Ala-D-Ala) -| ampR_1
ampR_1 =| ampC_1
nagZ -| ampR_1 (indirect effect)
ompN -> beta-Lactam antibiotics
beta-Lactam antibiotics -| mrcA; spoVD_1/spoVD_2; ftsI_1/ftsI_2; the complex of acrB_1/acrF/ttgB + acrA_1/mexA + tolC_2 group (tolC_2, ttgC, oprM, mdtP)
beta-Lactam antibiotics -> oppA_1 group (oppA_1, mppA, oppA_2, oppA_3, oppB, oppC, oppD_2, oppF_2) (indirect effect)
oppA_1 group -> nagZ (indirect effect)
ompC -> beta-Lactam antibiotics
ampC_1 -| beta-Lactam antibiotics
SGBXF1_03323 [bla2] -| beta-Lactam antibiotics

## Genes
nagZ (SGBXF1_01941): beta-N-acetylhexosaminidase [K01207; EC 3.2.1.52]
ampC_1 (SGBXF1_02302): beta-lactamase class C [K01467; EC 3.5.2.6]
acrA_1 (SGBXF1_01046): membrane fusion protein, multidrug efflux system [K03585]
mexA (SGBXF1_02501): membrane fusion protein, multidrug efflux system [K03585]
ftsI_1 (SGBXF1_00688): cell division protein FtsI (penicillin-binding protein 3) [K03587; EC 3.4.16.4]
ftsI_2 (SGBXF1_02390): cell division protein FtsI (penicillin-binding protein 3) [K03587; EC 3.4.16.4]
mrcA (SGBXF1_04551): penicillin-binding protein 1A [K05366; EC 2.4.99.28, 3.4.16.4]
spoVD_1 (SGBXF1_01128): penicillin-binding protein 2 [K05515; EC 3.4.16.4]
spoVD_2 (SGBXF1_02389): penicillin-binding protein 2 [K05515; EC 3.4.16.4]
ompC (SGBXF1_03328): outer membrane pore protein C [K09475]
ompN (SGBXF1_01695): outer membrane pore protein F [K09476]
oppF_2 (SGBXF1_02738): oligopeptide transport system ATP-binding protein [K10823]
tolC_2 (SGBXF1_04214): outer membrane protein [K12340]
oppA_1 (SGBXF1_02556): oligopeptide transport system substrate-binding protein [K15580]
mppA (SGBXF1_02658): oligopeptide transport system substrate-binding protein [K15580]
oppA_2 (SGBXF1_02742): oligopeptide transport system substrate-binding protein [K15580]
oppA_3 (SGBXF1_02743): oligopeptide transport system substrate-binding protein [K15580]
oppB (SGBXF1_02741): oligopeptide transport system permease protein [K15581]
oppC (SGBXF1_02740): oligopeptide transport system permease protein [K15582]
oppD_2 (SGBXF1_02739): oligopeptide transport system ATP-binding protein [K15583]
SGBXF1_03323: Metallo-beta-lactamase L1 precursor [K17837; EC 3.5.2.6]
ampR_1 (SGBXF1_02301): LysR family transcriptional regulator, regulator of gene expression of beta-lactamase [K17850]
acrB_1 (SGBXF1_01045): multidrug efflux pump [K18138]
acrF (SGBXF1_02500): multidrug efflux pump [K18138]
ttgB (SGBXF1_02551): multidrug efflux pump [K18138]
ttgC (SGBXF1_01874): outer membrane protein, multidrug efflux system [K18139]
oprM (SGBXF1_02499): outer membrane protein, multidrug efflux system [K18139]
mdtP (SGBXF1_03849): outer membrane protein, multidrug efflux system [K18139]
